Organism: Thermoflexus hugenholtzii JAD2. Proteins placed by automatic annotation (unreviewed entries).

Sub-pathway: L-threonine from L-aspartate
Step 1 of 5: aspartate kinase (EC 2.7.2.4). Genes: SAMN02746019_00005920 (A0A212QTJ7)
  L-aspartate + ATP = 4-phospho-L-aspartate + ADP [RHEA:23776]
Step 3 of 5: homoserine dehydrogenase (EC 1.1.1.3). Genes: SAMN02746019_00007950 (A0A212QXE1)
  L-homoserine + NADP(+) = L-aspartate 4-semialdehyde + NADPH + H(+) [RHEA:15761]
Step 4 of 5: homoserine kinase (EC 2.7.1.39). Genes: thrB (SAMN02746019_00003560, A0A212QQ81)
  L-homoserine + ATP = O-phospho-L-homoserine + ADP + H(+) [RHEA:13985]
Step 5 of 5: threonine synthase (EC 4.2.3.1). Genes: SAMN02746019_00026250 (A0A212QN85)
  O-phospho-L-homoserine + H2O = L-threonine + phosphate [RHEA:10840]

Pathway: L-threonine biosynthesis (amino-acid biosynthesis) in Thermoflexus hugenholtzii JAD2.
